Organism: Conexibacter woesei DSM 14684. Proteins placed by automatic annotation (unreviewed entries).

Sub-pathway: 4-amino-2-methyl-5-diphosphomethylpyrimidine from 5-amino-1-(5-phospho-D-ribosyl)imidazole
Step 2 of 3: hydroxymethylpyrimidine kinase (EC 2.7.1.49); phosphooxymethylpyrimidine kinase (EC 2.7.4.7). Genes: Cwoe_3672 (D3F1C6)
  4-amino-5-hydroxymethyl-2-methylpyrimidine + ATP = 4-amino-2-methyl-5-(phosphooxymethyl)pyrimidine + ADP + H(+) [RHEA:23096]
  4-amino-2-methyl-5-(phosphooxymethyl)pyrimidine + ATP = 4-amino-2-methyl-5-(diphosphooxymethyl)pyrimidine + ADP [RHEA:19893]

Sub-pathway: thiamine phosphate from 4-amino-2-methyl-5-diphosphomethylpyrimidine and 4-methyl-5-(2-phosphoethyl)-thiazole
Step 1 of 1: thiamine phosphate synthase (EC 2.5.1.3). Genes: thiE (Cwoe_0770, D3FAD4)
  2-[(2R,5Z)-2-carboxy-4-methylthiazol-5(2H)-ylidene]ethyl phosphate + 4-amino-2-methyl-5-(diphosphooxymethyl)pyrimidine + 2 H(+) = thiamine phosphate + CO2 + diphosphate [RHEA:47844]
  4-methyl-5-(2-phosphooxyethyl)-thiazole + 4-amino-2-methyl-5-(diphosphooxymethyl)pyrimidine + H(+) = thiamine phosphate + diphosphate [RHEA:22328]
  2-(2-carboxy-4-methylthiazol-5-yl)ethyl phosphate + 4-amino-2-methyl-5-(diphosphooxymethyl)pyrimidine + 2 H(+) = thiamine phosphate + CO2 + diphosphate [RHEA:47848]

Sub-pathway: thiamine diphosphate from thiamine phosphate
Step 1 of 1: thiamine-phosphate kinase (EC 2.7.4.16). Genes: thiL (Cwoe_5901, D3F3S6)
  thiamine phosphate + ATP = thiamine diphosphate + ADP [RHEA:15913]

Not placed at a step:
Member: glycine oxidase (EC 1.4.3.19). Genes: Cwoe_0773 (D3FAD7)
  glycine + O2 + H2O = glyoxylate + H2O2 + NH4(+) [RHEA:11532]
Member: thiazole synthase (EC 2.8.1.10). Genes: thiG (Cwoe_0775, D3FAD9)
  [ThiS sulfur-carrier protein]-C-terminal-Gly-aminoethanethioate + 2-iminoacetate + 1-deoxy-D-xylulose 5-phosphate = [ThiS sulfur-carrier protein]-C-terminal Gly-Gly + 2-[(2R,5Z)-2-carboxy-4-methylthiazol-5(2H)-ylidene]ethyl phosphate + 2 H2O + H(+) [RHEA:26297]
Member: aminopyrimidine aminohydrolase (EC 3.5.99.2). Genes: Cwoe_5519 (D3F0J0)
  4-amino-5-aminomethyl-2-methylpyrimidine + H2O = 4-amino-5-hydroxymethyl-2-methylpyrimidine + NH4(+) [RHEA:31799]
  thiamine + H2O = 5-(2-hydroxyethyl)-4-methylthiazole + 4-amino-5-hydroxymethyl-2-methylpyrimidine + H(+) [RHEA:17509]

Pathway: thiamine diphosphate biosynthesis (cofactor biosynthesis) in Conexibacter woesei DSM 14684.
